Malonyl-CoA biosynthesis in Caligus rogercresseyi

Class: Lipid metabolism. Proteins placed by automatic annotation (unreviewed entries).

Sub-pathway: malonyl-CoA from acetyl-CoA
Step 1 of 1: biotin carboxylase (EC 6.3.4.14); acetyl-CoA carboxylase (EC 6.4.1.2). Genes: FKW44_010585 (A0A7T8HGT8)
  N(6)-biotinyl-L-lysyl-[protein] + hydrogencarbonate + ATP = N(6)-carboxybiotinyl-L-lysyl-[protein] + ADP + phosphate + H(+) [RHEA:13501]
  hydrogencarbonate + acetyl-CoA + ATP = malonyl-CoA + ADP + phosphate + H(+) [RHEA:11308]
